Base excision repair - Streptomyces vietnamensis
KEGG pathway svt03410
Organism: Streptomyces vietnamensis (Prokaryotes > Bacteria > Actinomycetota > Streptomyces)
Projected from a reference pathway through KEGG orthologs, so not all of it need apply to this organism.
Class: Genetic Information Processing > Replication and repair

Base excision repair (BER) is the predominant DNA damage repair pathway for the processing of small base lesions, derived from oxidation and alkylation damages. BER is normally defined as DNA repair initiated by lesion-specific DNA glycosylases and completed by either of the two sub-pathways: short-patch BER where only one nucleotide is replaced and long-patch BER where 2-13 nucleotides are replaced. Each sub-pathway of BER relies on the formation of protein complexes that assemble at the site of the DNA lesion and facilitate repair in a coordinated fashion. This process of complex formation appears to provide an increase in specificity and efficiency to the BER pathway, thereby facilitating the maintenance of genome integrity by preventing the accumulation of highly toxic repair intermediates.

## Genes
  SVTN_17345: endonuclease [K10773; EC 3.2.2.-, 4.2.99.18]
  SVTN_05055: uracil-DNA glycosylase [K03648; EC 3.2.2.27]
  SVTN_05930: uracil-DNA glycosylase [K03648; EC 3.2.2.27]
  SVTN_16730: adenine glycosylase [K03575; EC 3.2.2.31]
  SVTN_08615: 3-methyladenine DNA glycosylase [K03652; EC 3.2.2.21]
  SVTN_27075: formamidopyrimidine-DNA glycosylase [K10563; EC 3.2.2.23, 4.2.99.18]
  SVTN_13000: DNA glycosylase [K05522; EC 3.2.2.-, 4.2.99.18]
  SVTN_27770: DNA glycosylase [K05522; EC 3.2.2.-, 4.2.99.18]
  SVTN_30700: DNA-3-methyladenine glycosylase [K13529; EC 3.2.2.21]
  SVTN_24890: 3-methyladenine DNA glycosylase [K01246; EC 3.2.2.20]
  SVTN_05680: DNA glycosylase [K03649; EC 3.2.2.28]
  SVTN_32675: uracil-DNA glycosylase [K21929; EC 3.2.2.27]
  SVTN_15790: exodeoxyribonuclease III [K01142; EC 3.1.11.2]
  SVTN_30540: exodeoxyribonuclease III [K01142; EC 3.1.11.2]
  SVTN_10260: endonuclease IV [K01151; EC 3.1.21.2]
  SVTN_09610: DNA polymerase I [K02335; EC 2.7.7.7]
  SVTN_26580: NAD-dependent DNA ligase LigA [K01972; EC 6.5.1.2]
